IMP biosynthesis via salvage pathway in Harpegnathos saltator

Class: Purine metabolism. Proteins placed by automatic annotation (unreviewed entries).

Sub-pathway: IMP from AMP
Step 1 of 1: AMP deaminase (EC 3.5.4.6). Genes: EAI_04042 (E2B347)
  AMP + H2O + H(+) = IMP + NH4(+) [RHEA:14777]
